A KEGG organism pathway
Organism: Shewanella psychropiezotolerans (Prokaryotes > Bacteria > other Gammaproteobacteria > Shewanella)
The steps and any description are KEGG's general ones. This genome's genes are matched to them by orthology.
Only part of this genome's gene assignments is listed here.

[Genes]
FM037_21660: ribonuclease III [K03685; EC 3.1.26.3]
FM037_04335: serine protein kinase RIO [K07178; EC 2.7.11.1]
FM037_03615: oligoribonuclease [K13288; EC 3.1.-.-]

The pathway described above: Ribosome biogenesis in eukaryotes - Shewanella psychropiezotolerans
KEGG pathway spsh03008
Class: Genetic Information Processing > Translation
